Organism: Oryza meyeriana var. granulata

Inferred computationally, by protein orthology, from the curated rice pathway; names of forms and residue numbers follow that pathway's proteins.

Steps, following the curated links (steps without a link are placed after those that make their inputs):

(1) dihydroneopterin aldolase
dihydroneopterin -> glycolaldehyde + 6-hydroxymethyl-dihydropterin
Takes place in: cytosol
Enzyme or catalyst: Homologues of dihydroneopterin aldolase (LOC_OS08G44210.1), dihydroneopterin aldolase activity (EC 4.1.2.25)
Where:
  dihydroneopterin = 7,8-dihydroneopterin
  Homologues of dihydroneopterin aldolase (LOC_OS08G44210.1) = any of GrLcomp97840_c0_seq2, GrLcomp98344_c0_seq2, GrLcomp114202_c0_seq1, GrLcomp97840_c0_seq1, GrLcomp115800_c0_seq1, GrLcomp98344_c0_seq3, GrLcomp97840_c0_seq3, GrLcomp98344_c0_seq1
Next: step 2

(2) 2-amino-4-hydroxy-6-hydroxymethyldihydropteridine pyrophosphokinase
6-hydroxymethyl-dihydropterin + ATP -> 2-amino-4-hydroxy-6-hydroxymethyl-7,8-dihydropteridine diphosphate + AMP
Takes place in: cytosol
Enzyme or catalyst: 2-amino-4-hydroxy-6-hydroxymethyldihydropteridine diphosphokinase, 2-amino-4-hydroxy-6-hydroxymethyldihydropteridine diphosphokinase activity (EC 2.7.6.3)
Where:
  2-amino-4-hydroxy-6-hydroxymethyl-7,8-dihydropteridine diphosphate = (2-amino-4-hydroxy-7,8-dihydropteridin-6-yl)methyl trihydrogen diphosphate
  2-amino-4-hydroxy-6-hydroxymethyldihydropteridine diphosphokinase = any of Homologues of folic acid synthesis protein (LOC_OS07G42632.1), Homologues of OsFBX395 - F-box domain containing protein (LOC_OS11G03680.1)
  Homologues of folic acid synthesis protein (LOC_OS07G42632.1) = any of GrLcomp106281_c0_seq4, GrLcomp106281_c0_seq3, GrLcomp107490_c1_seq2, GrLcomp107490_c1_seq1
  Homologues of OsFBX395 - F-box domain containing protein (LOC_OS11G03680.1) = any of GrLcomp91363_c0_seq1, GrLcomp97126_c0_seq4, GrLcomp87106_c0_seq3, GrLcomp87106_c0_seq1, GrLcomp88672_c0_seq1, GrLcomp97126_c0_seq5
Next: step 3

(3) Dihydropteroate synthase
ABENZ + 2-amino-4-hydroxy-6-hydroxymethyl-7,8-dihydropteridine diphosphate -> 7,8-dihydropteroate + PPi
Takes place in: cytosol
Enzyme or catalyst: dihydropteroate synthase, dihydropteroate synthase activity (EC 2.5.1.15)
Where:
  ABENZ = 4-aminobenzoic acid
  7,8-dihydropteroate = 7,8-dihydropteroic acid
  dihydropteroate synthase = any of Homologues of folic acid synthesis protein (LOC_OS07G42632.1), Homologues of vacuolar protein-sorting protein bro1 (LOC_OS10G35250.1)
  Homologues of vacuolar protein-sorting protein bro1 (LOC_OS10G35250.1) = any of GrLcomp109607_c0_seq3, GrLcomp108034_c0_seq1, GrLcomp109607_c0_seq1, GrLcomp109607_c0_seq7, GrLcomp109607_c0_seq4, GrLcomp109607_c0_seq2

(4) dihydrofolate reductase
DHF + NADPH + H+ -> NADP+ + THF
Takes place in: cytosol
Enzyme or catalyst: Homologues of bifunctional dihydrofolate reductase-thymidylate synthase (LOC_OS12G26060.1), dihydrofolate reductase activity (EC 1.5.1.3)
Where:
  DHF = dihydrofolate(2-)
  THF = (6S)-5,6,7,8-tetrahydrofolate(2-)
  Homologues of bifunctional dihydrofolate reductase-thymidylate synthase (LOC_OS12G26060.1) = any of GrLcomp97847_c0_seq1, GrLcomp100538_c0_seq1, GrLcomp97847_c0_seq3, GrLcomp97847_c0_seq4, GrLcomp97847_c0_seq2, GrLcomp100538_c0_seq2
Leads on, in another pathway, to: folylpolyglutamate synthetase; tetrahydrofolate synthase; Glycine hydroxymethyltransferase; Glycine hydroxymethyltransferase II

(5) phosphoribosylglycinamide formyltransferase
10-formyl-THF + PRGA -> N-Formyl-GAR + THF
Takes place in: cytosol
Enzyme or catalyst: Homologues of formyl transferase (LOC_OS05G18790.1), phosphoribosylglycinamide formyltransferase activity (EC 2.1.2.2)
Where:
  10-formyl-THF = 10-formyltetrahydrofolate(2-)
  PRGA = N(1)-(5-phospho-beta-D-ribosyl)glycinamide(1-)
  N-Formyl-GAR = N(2)-formyl-N(1)-(5-phospho-beta-D-ribosyl)glycinamide(2-)
  Homologues of formyl transferase (LOC_OS05G18790.1) = any of GrLcomp103683_c0_seq18, GrLcomp103683_c0_seq16, GrLcomp103683_c0_seq7, GrLcomp103683_c0_seq8, GrLcomp103683_c0_seq10, GrLcomp106969_c0_seq7, GrLcomp106969_c0_seq3, GrLcomp106969_c0_seq5, GrLcomp106969_c0_seq12, GrLcomp106969_c0_seq8, GrLcomp103683_c0_seq4, GrLcomp103683_c0_seq19, GrLcomp106969_c0_seq9, GrLcomp106969_c0_seq11, GrLcomp103683_c0_seq20, GrLcomp106969_c0_seq16, GrLcomp106969_c0_seq10, GrLcomp106969_c0_seq17, GrLcomp106969_c0_seq1, GrLcomp103683_c0_seq14, GrLcomp106969_c0_seq15, GrLcomp103683_c0_seq9, GrLcomp106969_c0_seq4, GrLcomp106969_c0_seq2, GrLcomp106969_c0_seq6, GrLcomp103683_c0_seq2, GrLcomp103683_c0_seq17

Participating genes (57): GrLcomp100538_c0_seq1, GrLcomp100538_c0_seq2, GrLcomp103683_c0_seq10, GrLcomp103683_c0_seq14, GrLcomp103683_c0_seq16, GrLcomp103683_c0_seq17, GrLcomp103683_c0_seq18, GrLcomp103683_c0_seq19, GrLcomp103683_c0_seq2, GrLcomp103683_c0_seq20, GrLcomp103683_c0_seq4, GrLcomp103683_c0_seq7, GrLcomp103683_c0_seq8, GrLcomp103683_c0_seq9, GrLcomp106281_c0_seq3, GrLcomp106281_c0_seq4, GrLcomp106969_c0_seq1, GrLcomp106969_c0_seq10, GrLcomp106969_c0_seq11, GrLcomp106969_c0_seq12, GrLcomp106969_c0_seq15, GrLcomp106969_c0_seq16, GrLcomp106969_c0_seq17, GrLcomp106969_c0_seq2, GrLcomp106969_c0_seq3, GrLcomp106969_c0_seq4, GrLcomp106969_c0_seq5, GrLcomp106969_c0_seq6, GrLcomp106969_c0_seq7, GrLcomp106969_c0_seq8, GrLcomp106969_c0_seq9, GrLcomp107490_c1_seq1, GrLcomp107490_c1_seq2, GrLcomp108034_c0_seq1, GrLcomp109607_c0_seq1, GrLcomp109607_c0_seq2, GrLcomp109607_c0_seq3, GrLcomp109607_c0_seq4, GrLcomp109607_c0_seq7, GrLcomp114202_c0_seq1, GrLcomp115800_c0_seq1, GrLcomp87106_c0_seq1, GrLcomp87106_c0_seq3, GrLcomp88672_c0_seq1, GrLcomp91363_c0_seq1, GrLcomp97126_c0_seq4, GrLcomp97126_c0_seq5, GrLcomp97840_c0_seq1, GrLcomp97840_c0_seq2, GrLcomp97840_c0_seq3, GrLcomp97847_c0_seq1, GrLcomp97847_c0_seq2, GrLcomp97847_c0_seq3, GrLcomp97847_c0_seq4, GrLcomp98344_c0_seq1, GrLcomp98344_c0_seq2, GrLcomp98344_c0_seq3

Pathway: Tetrahydrofolate biosynthesis I
Plant Reactome R-OGR-1119265; GO: tetrahydrofolate biosynthetic process (GO:0046654)

Part of: Cofactor biosyntheses